# Mismatch repair - Weissella paramesenteroides
KEGG pathway wpa03430
Organism: Weissella paramesenteroides (Prokaryotes > Bacteria > Bacilli > Weissella)
Derived from the reference map by orthology, which does not show that the pathway is active here.
Class: Genetic Information Processing > Replication and repair

DNA mismatch repair (MMR) is a highly conserved biological pathway that plays a key role in maintaining genomic stability. MMR corrects DNA mismatches generated during DNA replication, thereby preventing mutations from becoming permanent in dividing cells. MMR also suppresses homologous recombination and was recently shown to play a role in DNA damage signaling. Defects in MMR are associated with genome-wide instability, predisposition to certain types of cancer including HNPCC, resistance to certain chemotherapeutic agents, and abnormalities in meiosis and sterility in mammalian systems. The Escherichia coli MMR pathway has been extensively studied and is well characterized. In E. coli, the mismatch-activated MutS-MutL-ATP complex licenses MutH to incise the nearest unmethylated GATC sequence. UvrD and an exonuclease generate a gap. This gap is filled by pol III and DNA ligase. The GATC sites are then methylated by Dam. Several human MMR proteins have been identified based on their homology to E. coli MMR proteins. These include human homologs of MutS and MutL. Although E. coli MutS and MutL proteins are homodimers, human MutS and MutL homologs are heterodimers. The role of hemimethylated dGATC sites as a signal for strand discrimination is not conserved from E. coli to human. Human MMR is presumed to be nick-directed in vivo, and is thought to discriminate daughter and template strands using a strand-specific nick.

## Genes
mutS (CO680_01370): DNA mismatch repair protein MutS [K03555]
CO680_02765: endonuclease MutS2 [K07456]
CO680_01375: DNA mismatch repair endonuclease MutL [K03572]
pcrA (CO680_03555): DNA helicase PcrA [K03657; EC 5.6.2.4]
CO680_04880: ATP-dependent DNA helicase [K03657; EC 5.6.2.4]
CO680_06750: ATP-dependent DNA helicase [K03657; EC 5.6.2.4]
CO680_01410: exodeoxyribonuclease VII large subunit [K03601; EC 3.1.11.6]
CO680_01415: exodeoxyribonuclease VII small subunit [K03602; EC 3.1.11.6]
recJ (CO680_04540): single-stranded-DNA-specific exonuclease RecJ [K07462; EC 3.1.-.-]
CO680_02195: single-stranded DNA-binding protein [K03111]
CO680_06920: single-stranded DNA-binding protein [K03111]
CO680_04405: DNA polymerase III subunit alpha [K02337; EC 2.7.7.7]
CO680_06310: PolC-type DNA polymerase III [K03763; EC 2.7.7.7]
CO680_08145: DNA polymerase III subunit beta [K02338; EC 2.7.7.7]
CO680_00085: DNA polymerase III subunit gamma/tau [K02343; EC 2.7.7.7]
CO680_02710: DNA polymerase III subunit delta [K02340; EC 2.7.7.7]
holB (CO680_00115): DNA polymerase III subunit delta' [K02341; EC 2.7.7.7]
CO680_08960: 3'-5' exonuclease [K02342; EC 2.7.7.7]
CO680_05845: exonuclease [K02342; EC 2.7.7.7]
ligA (CO680_03560): NAD-dependent DNA ligase LigA [K01972; EC 6.5.1.2]
